AGORA2 Natranaerovirga hydrolytica DSM 24176: Nucleotide interconversion
Organism: Natranaerovirga hydrolytica DSM 24176
39 reactions and 25 genes.
Reactions are grouped by the subsystem they have in other AGORA2 strains.

- AMP + ATP ⇌ 2 ADP in the cytoplasm. Adenylate Kinase (EC 2.7.4.3), encoded by Natranaerovirga_hydrolytica_DSM_24176__.RAST.CDS.1520. Rhea 12976; KEGG R00127; MetaNetX MNXR95450.
- ADPribose + Water → AMP + 2 proton + alpha-D-Ribose 5-phosphate in the cytoplasm. ADPribose Diphosphatase (EC 3.6.1.13), encoded by Natranaerovirga_hydrolytica_DSM_24176__.RAST.CDS.247. MetaNetX MNXR95480.
- Water + adenosine 3,5-bismonophosphate(4-) → AMP + hydrogenphosphate in the cytoplasm. 3, 5-Bisphosphate Nucleotidase (EC 3.1.3.7, 3.1.3.97), no gene assigned. Rhea 10043; KEGG R00188; MetaNetX MNXR96321.
- ATP + Cytidine → ADP + CMP + proton in the cytoplasm. ATPcytidine 5-Phosphotransferase (EC 2.7.1.213, 2.7.1.48), encoded by Natranaerovirga_hydrolytica_DSM_24176__.RAST.CDS.1027. Rhea 24677; KEGG R00513; MetaNetX MNXR97041.
- Cytidine + GTP → CMP + GDP + proton in the cytoplasm. cytidine kinase (GTP) (EC 2.7.1.213, 2.7.1.48), encoded by Natranaerovirga_hydrolytica_DSM_24176__.RAST.CDS.1027. Rhea 28165; KEGG R00517; MetaNetX MNXR97042.
- Cytidine + ITP(3-) → CMP + proton + IDP(3-) in the cytoplasm. ITPcytidine 5-phosphotransferase (EC 2.7.4.14), encoded by Natranaerovirga_hydrolytica_DSM_24176__.RAST.CDS.280. MetaNetX MNXR73711.
- ATP + CMP ⇌ ADP + CDP in the cytoplasm. Cytidylate Kinase (CMP) (EC 2.7.4.14, 2.7.4.25), encoded by Natranaerovirga_hydrolytica_DSM_24176__.RAST.CDS.280. Rhea 11603; KEGG R00512; MetaNetX MNXR97047.
- ATP + CDP ⇌ ADP + CTP in the cytoplasm. Nucleoside-Diphosphate Kinase (ATP:CDP) (EC 2.7.4.6), no gene assigned. Rhea 25240; KEGG R00570; MetaNetX MNXR101936.
- CTP + Water + proton → Ammonium + UTP in the cytoplasm. dCTP deaminase (EC 3.5.4.13), encoded by Natranaerovirga_hydrolytica_DSM_24176__.RAST.CDS.1977. MetaNetX MNXR82167.
- ATP + Ammonium + UTP → ADP + CTP + 2 proton + hydrogenphosphate in the cytoplasm. CTP Synthase (NH3) (EC 6.3.4.2), encoded by Natranaerovirga_hydrolytica_DSM_24176__.RAST.CDS.1431. Rhea 16600; KEGG R00571; MetaNetX MNXR96944.
- CTP + Reduced thioredoxin → dCTP + Water + Oxidized thioredoxin in the cytoplasm. ribonucleoside-triphosphate reductase (CTP) (EC 1.17.4.2), encoded by Natranaerovirga_hydrolytica_DSM_24176__.RAST.CDS.1989. KEGG R02022; MetaNetX MNXR104076.
- dCTP + Water + proton → dUTP + Ammonium in the cytoplasm. dCTP deaminase (EC 3.5.4.13), encoded by Natranaerovirga_hydrolytica_DSM_24176__.RAST.CDS.1977. Rhea 22683; KEGG R02325; MetaNetX MNXR97201.
- Cytidine + UTP → CMP + proton + UDP in the cytoplasm. UTPcytidine 5-phosphotransferase (EC 2.7.1.48), encoded by Natranaerovirga_hydrolytica_DSM_24176__.RAST.CDS.1027. MetaNetX MNXR73672.
- ATP + UDP ⇌ ADP + UTP in the cytoplasm. Nucleoside-Diphosphate Kinase (ATP:UDP) (EC 2.7.4.6), no gene assigned. Rhea 25101; KEGG R00156; MetaNetX MNXR101935.
- Reduced thioredoxin + UTP → dUTP + Water + Oxidized thioredoxin in the cytoplasm. ribonucleoside-triphosphate reductase (UTP) (EC 1.17.4.2), encoded by Natranaerovirga_hydrolytica_DSM_24176__.RAST.CDS.1989. KEGG R02023; MetaNetX MNXR104079.
- ATP + dCMP ⇌ ADP + dCDP in the cytoplasm. Cytidylate Kinase (dCMP) (EC 2.7.4.13, 2.7.4.14, 2.7.4.25), encoded by Natranaerovirga_hydrolytica_DSM_24176__.RAST.CDS.280. Rhea 25097; KEGG R01665; MetaNetX MNXR97053.
- ATP + dGMP ⇌ ADP + dGDP in the cytoplasm. Deoxyguanylate Kinase (dGMP:ATP) (EC 2.7.4.12, 2.7.4.13, 2.7.4.8), encoded by Natranaerovirga_hydrolytica_DSM_24176__.RAST.CDS.643. Rhea 12700; KEGG R02090; MetaNetX MNXR97320.
- Deoxyuridine + hydrogenphosphate ⇌ 2-Deoxy-D-ribose 1-phosphate + uracil in the cytoplasm. Deoxyuridine Phosphorylase (EC 2.4.2.1, 2.4.2.2, 2.4.2.3, 2.4.2.4), encoded by Natranaerovirga_hydrolytica_DSM_24176__.RAST.CDS.251 or Natranaerovirga_hydrolytica_DSM_24176__.RAST.CDS.2726 or Natranaerovirga_hydrolytica_DSM_24176__.RAST.CDS.252. Rhea 22827; KEGG R02484; MetaNetX MNXR97818.
- Water + Hypoxanthine + Nicotinamide adenine dinucleotide → proton + Nicotinamide adenine dinucleotide - reduced + Xanthine in the cytoplasm. hypoxanthine dehydrogenase (EC 1.17.1.4), encoded by Natranaerovirga_hydrolytica_DSM_24176__.RAST.CDS.42 or Natranaerovirga_hydrolytica_DSM_24176__.RAST.CDS.33 or Natranaerovirga_hydrolytica_DSM_24176__.RAST.CDS.35 or Natranaerovirga_hydrolytica_DSM_24176__.RAST.CDS.34. Rhea 24673; KEGG R01768; MetaNetX MNXR100747.
- hydrogenphosphate + xanthosine ⇌ alpha-D-Ribose 1-phosphate + Xanthine in the cytoplasm. Purine-Nucleoside Phosphorylase (Xanthosine) (EC 2.4.2.-, 2.4.2.1), encoded by Natranaerovirga_hydrolytica_DSM_24176__.RAST.CDS.251 or Natranaerovirga_hydrolytica_DSM_24176__.RAST.CDS.2726. Rhea 27641; KEGG R02297; MetaNetX MNXR103349.
- Adenosine + hydrogenphosphate ⇌ Adenine + alpha-D-Ribose 1-phosphate in the cytoplasm. Purine-Nucleoside Phosphorylase (Adenosine) (EC 2.4.2.1), encoded by Natranaerovirga_hydrolytica_DSM_24176__.RAST.CDS.251 or Natranaerovirga_hydrolytica_DSM_24176__.RAST.CDS.2726. Rhea 27645; KEGG R01561; MetaNetX MNXR103343.
- ATP + GDP ⇌ ADP + GTP in the cytoplasm. Nucleoside-Diphosphate Kinase (ATP:GDP) (EC 2.7.4.6), no gene assigned. Rhea 27689; KEGG R00330; MetaNetX MNXR96119.
- ATP + Reduced thioredoxin → dATP + Water + Oxidized thioredoxin in the cytoplasm. ribonucleoside-triphosphate reductase (ATP) (EC 1.17.4.2), encoded by Natranaerovirga_hydrolytica_DSM_24176__.RAST.CDS.1989. KEGG R02014; MetaNetX MNXR104070.
- dATP + GMP ⇌ dADP + GDP in the cytoplasm. guanylate kinase (GMPdATP) (EC 2.7.4.8), encoded by Natranaerovirga_hydrolytica_DSM_24176__.RAST.CDS.643. MetaNetX MNXR69139.
- ATP + dAMP(2-) ⇌ ADP + dADP in the cytoplasm. ATP:AMP Phosphotransferase Ec:2.7.4.11, encoded by Natranaerovirga_hydrolytica_DSM_24176__.RAST.CDS.1520. MetaNetX MNXR68634.
- GTP + Reduced thioredoxin → dGTP + Water + Oxidized thioredoxin in the cytoplasm. ribonucleoside-triphosphate reductase (GTP) (EC 1.17.4.2), encoded by Natranaerovirga_hydrolytica_DSM_24176__.RAST.CDS.1989. KEGG R02020; MetaNetX MNXR104073.
- dGTP + Water → Deoxyguanosine + triphosphate(5-) in the cytoplasm. Nucleoside triphosphate tripolyhydrolase (EC 3.1.5.1), encoded by Natranaerovirga_hydrolytica_DSM_24176__.RAST.CDS.1032. MetaNetX MNXR69563.
- AMP + triphosphate(5-) ⇌ ADP + Diphosphate in the cytoplasm. adenylate kinase (Inorganic triphosphate) (EC 2.7.4.3), encoded by Natranaerovirga_hydrolytica_DSM_24176__.RAST.CDS.1520. MetaNetX MNXR480.
- ATP + proton + sulfate → 5-adenylyl sulfate(2-) + Diphosphate in the cytoplasm. Sulfate Adenylyltransferase (EC 2.7.7.4), encoded by Natranaerovirga_hydrolytica_DSM_24176__.RAST.CDS.2112 or Natranaerovirga_hydrolytica_DSM_24176__.RAST.CDS.2111. KEGG R00529; MetaNetX MNXR104240.
- 5-adenylyl sulfate(2-) + ATP → ADP + proton + Phosphoadenosine phosphosulfate in the cytoplasm. Adenylyl-Sulfate Kinase (EC 2.7.1.25), encoded by Natranaerovirga_hydrolytica_DSM_24176__.RAST.CDS.2111 or Natranaerovirga_hydrolytica_DSM_24176__.RAST.CDS.2115. Rhea 24155; KEGG R00509; MetaNetX MNXR95159.
- dUMP + 5,10-Methylenetetrahydrofolate → 7,8-Dihydrofolate + dTMP in the cytoplasm. Thymidylate Synthase (EC 2.1.1.45), encoded by Natranaerovirga_hydrolytica_DSM_24176__.RAST.CDS.1988. KEGG R02101; MetaNetX MNXR104889.
- ATP + dTMP → ADP + dTDP in the cytoplasm. DTMP Kinase (EC 2.7.4.12, 2.7.4.13, 2.7.4.9), encoded by Natranaerovirga_hydrolytica_DSM_24176__.RAST.CDS.2735. Rhea 13520; KEGG R02094; MetaNetX MNXR97804.
- ATP + dTDP ⇌ ADP + dTTP in the cytoplasm. Nucleoside-Diphosphate Kinase (ATP:dTDP) (EC 2.7.4.6), no gene assigned. Rhea 27685; KEGG R02093; MetaNetX MNXR101937.
- ATP + UMP ⇌ ADP + UDP in the cytoplasm. UMP Kinase (EC 2.7.4.14, 2.7.4.22, 2.7.4.4), no gene assigned. KEGG R00158; MetaNetX MNXR105118.
- L-aspartate + GTP + IMP → N6-(1,2-Dicarboxyethyl)-AMP + GDP + 2 proton + hydrogenphosphate in the cytoplasm. Adenylosuccinate Synthase (EC 6.3.4.4), encoded by Natranaerovirga_hydrolytica_DSM_24176__.RAST.CDS.2799. Rhea 15756; KEGG R01135; MetaNetX MNXR95495.
- ATP + GMP ⇌ ADP + GDP in the cytoplasm. Guanylate Kinase (GMP:ATP) (EC 2.7.4.8), encoded by Natranaerovirga_hydrolytica_DSM_24176__.RAST.CDS.643. Rhea 20783; KEGG R00332; MetaNetX MNXR100144.
- GMP + 2 proton + Nicotinamide adenine dinucleotide phosphate - reduced → IMP + Nicotinamide adenine dinucleotide phosphate + Ammonium in the cytoplasm. GMP Reductase (EC 1.7.1.7), encoded by Natranaerovirga_hydrolytica_DSM_24176__.RAST.CDS.1663. Rhea 17188; KEGG R01134; MetaNetX MNXR100382.
- Water + IMP + Nicotinamide adenine dinucleotide → proton + Nicotinamide adenine dinucleotide - reduced + Xanthosine 5-phosphate in the cytoplasm. IMP Dehydrogenase (EC 1.1.1.205), encoded by Natranaerovirga_hydrolytica_DSM_24176__.RAST.CDS.1108. Rhea 11711; KEGG R01130; MetaNetX MNXR100830.
- ATP + L-glutamine + Water + Xanthosine 5-phosphate → AMP + L-glutamate + GMP + 2 proton + Diphosphate in the cytoplasm. GMP Synthase (EC 6.3.5.2), encoded by Natranaerovirga_hydrolytica_DSM_24176__.RAST.CDS.1100. Rhea 11683; KEGG R01231; MetaNetX MNXR100384.

Genes: Natranaerovirga_hydrolytica_DSM_24176__.RAST.CDS.1520, Natranaerovirga_hydrolytica_DSM_24176__.RAST.CDS.247, Natranaerovirga_hydrolytica_DSM_24176__.RAST.CDS.2111, Natranaerovirga_hydrolytica_DSM_24176__.RAST.CDS.2115, Natranaerovirga_hydrolytica_DSM_24176__.RAST.CDS.2799, Natranaerovirga_hydrolytica_DSM_24176__.RAST.CDS.1431, Natranaerovirga_hydrolytica_DSM_24176__.RAST.CDS.1027, Natranaerovirga_hydrolytica_DSM_24176__.RAST.CDS.280, Natranaerovirga_hydrolytica_DSM_24176__.RAST.CDS.1977, Natranaerovirga_hydrolytica_DSM_24176__.RAST.CDS.643, Natranaerovirga_hydrolytica_DSM_24176__.RAST.CDS.2735, Natranaerovirga_hydrolytica_DSM_24176__.RAST.CDS.251, Natranaerovirga_hydrolytica_DSM_24176__.RAST.CDS.2726, Natranaerovirga_hydrolytica_DSM_24176__.RAST.CDS.252, Natranaerovirga_hydrolytica_DSM_24176__.RAST.CDS.1663, Natranaerovirga_hydrolytica_DSM_24176__.RAST.CDS.1100, Natranaerovirga_hydrolytica_DSM_24176__.RAST.CDS.42, Natranaerovirga_hydrolytica_DSM_24176__.RAST.CDS.33, Natranaerovirga_hydrolytica_DSM_24176__.RAST.CDS.35, Natranaerovirga_hydrolytica_DSM_24176__.RAST.CDS.34, Natranaerovirga_hydrolytica_DSM_24176__.RAST.CDS.1108, Natranaerovirga_hydrolytica_DSM_24176__.RAST.CDS.1032, Natranaerovirga_hydrolytica_DSM_24176__.RAST.CDS.1989, Natranaerovirga_hydrolytica_DSM_24176__.RAST.CDS.2112, Natranaerovirga_hydrolytica_DSM_24176__.RAST.CDS.1988